One subsystem of ecHumanGEM_batch (ecModels, model), a genome-scale metabolic model of Homo sapiens: 210 reactions and 79 genes.

reaction | equation | compartment | EC | gene rule | PMID
N-Acylsphingosine Galactosyltransferase | UDP-galactose + ceramide pool -> H+ + UDP + D-galactosyl-N-acylsphingosine | extracellular | 2.4.1.47 | - | -
N-Acylsphingosine Galactosyltransferase | UDP-galactose + ceramide pool -> H+ + UDP + D-galactosyl-N-acylsphingosine | nucleus | 2.4.1.47 | - | -
(arm) | glucosylceramide pool + H2O -> pmet_HMR_0787 | lysosome | - | GBA1 or SAPCD1 | -
(No1) | 7.9365e-06 prot_P04062 [cytosol] + pmet_HMR_0787 [lysosome] -> ceramide pool [lysosome] + glucose [lysosome] | several | - | GBA1 | -
(No2) | pmet_HMR_0787 [lysosome] + 7.9365e-06 prot_Q5SSQ6 [cytosol] -> ceramide pool [lysosome] + glucose [lysosome] | several | - | SAPCD1 | -
(No1) | dehydroepiandrosterone sulfate + H2O + 4.2867e-05 prot_P08842 -> dehydroepiandrosterone + H+ + sulfate | cytosol | - | STS | -
(arm) | H2O + SM pool -> pmet_HMR_0797 | lysosome | - | SMPD3 or SMPD2 or SMPD4 or SMPD1 or ENPP7 | -
(No1) | 6.3131e-08 prot_Q9NY59 [cytosol] + pmet_HMR_0797 [lysosome] -> ceramide pool [lysosome] + H+ [lysosome] + phosphocholine [lysosome] | several | - | SMPD3 | -
(No2) | 6.3131e-08 prot_O60906 [cytosol] + pmet_HMR_0797 [lysosome] -> ceramide pool [lysosome] + H+ [lysosome] + phosphocholine [lysosome] | several | - | SMPD2 | -
(No3) | 6.3131e-08 prot_Q9NXE4 [cytosol] + pmet_HMR_0797 [lysosome] -> ceramide pool [lysosome] + H+ [lysosome] + phosphocholine [lysosome] | several | - | SMPD4 | -
(No4) | 6.3131e-08 prot_P17405 [cytosol] + pmet_HMR_0797 [lysosome] -> ceramide pool [lysosome] + H+ [lysosome] + phosphocholine [lysosome] | several | - | SMPD1 | -
(No5) | 6.3131e-08 prot_Q6UWV6 [cytosol] + pmet_HMR_0797 [lysosome] -> ceramide pool [lysosome] + H+ [lysosome] + phosphocholine [lysosome] | several | - | ENPP7 | -
(arm) | globoside + H2O -> pmet_HMR_0808 | lysosome | - | HEXB or HEXD or HEXA | -
(No1) | 0.00010443 prot_P07686 [cytosol] + pmet_HMR_0808 [lysosome] -> globotriaosylceramide [lysosome] + N-acetylgalactosamine [lysosome] | several | - | HEXB | -
(arm) | globotriaosylceramide + H2O -> pmet_HMR_0804 | lysosome | - | HEXB or HEXD or HEXA | -
(No1) | 0.00010443 prot_P07686 [cytosol] + pmet_HMR_0804 [lysosome] -> galactose [lysosome] + LacCer pool [lysosome] | several | - | HEXB | -
(No2) | 0.00010443 prot_Q8WVB3 [cytosol] + pmet_HMR_0804 [lysosome] -> galactose [lysosome] + LacCer pool [lysosome] | several | - | HEXD | -
(No3) | 0.00010443 prot_P06865 [cytosol] + pmet_HMR_0804 [lysosome] -> galactose [lysosome] + LacCer pool [lysosome] | several | - | HEXA | -
(No2) | 0.00010443 prot_Q8WVB3 [cytosol] + pmet_HMR_0808 [lysosome] -> globotriaosylceramide [lysosome] + N-acetylgalactosamine [lysosome] | several | - | HEXD | -
(No3) | 0.00010443 prot_P06865 [cytosol] + pmet_HMR_0808 [lysosome] -> globotriaosylceramide [lysosome] + N-acetylgalactosamine [lysosome] | several | - | HEXA | -
(No1) | GM1 [lysosome] + H2O [lysosome] + 8.2183e-06 prot_P09848 [cytosol] + 8.2183e-06 prot_P16278 [cytosol] + 8.2183e-06 prot_Q6UWU2 [cytosol] + 8.2183e-06 prot_Q6ZT21 [cytosol] -> galactose [lysosome] + GM2 [lysosome] | several | - | LCT and GLB1L and GLB1 and TMPPE | -
HMR 0835 | GM2 + GM2A -> GM2A-GM2 | lysosome | - | GM2A | -
(arm) | GM2A-GM2 + H2O -> pmet_HMR_0836 | lysosome | - | HEXB or HEXD or HEXA | -
(No1) | 0.00010443 prot_P07686 [cytosol] + pmet_HMR_0836 [lysosome] -> GM2A [lysosome] + GM3 [lysosome] + N-acetylgalactosamine [lysosome] | several | - | HEXB | -
(arm) | GM3 + H2O -> pmet_HMR_0826 | lysosome | - | NEU2 or NEU3 or NEU4 or NEU1 | -
(No1) | 1.2077e-05 prot_Q9Y3R4 [cytosol] + pmet_HMR_0826 [lysosome] -> LacCer pool [lysosome] + N-acetylneuraminate [lysosome] | several | - | NEU2 | -
(No2) | 1.2077e-05 prot_Q9UQ49 [cytosol] + pmet_HMR_0826 [lysosome] -> LacCer pool [lysosome] + N-acetylneuraminate [lysosome] | several | - | NEU3 | -
(No3) | 1.2077e-05 prot_Q8WWR8 [cytosol] + pmet_HMR_0826 [lysosome] -> LacCer pool [lysosome] + N-acetylneuraminate [lysosome] | several | - | NEU4 | -
(No4) | 1.2077e-05 prot_Q99519 [cytosol] + pmet_HMR_0826 [lysosome] -> LacCer pool [lysosome] + N-acetylneuraminate [lysosome] | several | - | NEU1 | -
(No2) | 0.00010443 prot_Q8WVB3 [cytosol] + pmet_HMR_0836 [lysosome] -> GM2A [lysosome] + GM3 [lysosome] + N-acetylgalactosamine [lysosome] | several | - | HEXD | -
(No3) | 0.00010443 prot_P06865 [cytosol] + pmet_HMR_0836 [lysosome] -> GM2A [lysosome] + GM3 [lysosome] + N-acetylgalactosamine [lysosome] | several | - | HEXA | -
(arm) | H2O + GM4 -> pmet_HMR_0834 | lysosome | - | NEU2 or TICRR or NEU3 or NEU4 or NEU1 | -
(No1) | 1.2077e-05 prot_Q9Y3R4 [cytosol] + pmet_HMR_0834 [lysosome] -> D-galactosyl-N-acylsphingosine [lysosome] + H+ [lysosome] + N-acetylneuraminate [lysosome] | several | - | NEU2 | -
(No1) | D-galactosyl-N-acylsphingosine [lysosome] + PAPS [lysosome] + 0.00053419 prot_Q99999 [cytosol] -> H+ [lysosome] + PAP [lysosome] + sulfatide [lysosome] | several | - | GAL3ST1 | -
(arm) | H2O + sulfatide -> pmet_HMR_0790 | lysosome | - | ARSD or ARSA or ARSL | -
(No1) | 1.6534e-05 prot_P51689 [cytosol] + pmet_HMR_0790 [lysosome] -> D-galactosyl-N-acylsphingosine [lysosome] + H+ [lysosome] + sulfate [lysosome] | several | - | ARSD | -
(No1) | D-galactosyl-N-acylsphingosine [lysosome] + H2O [lysosome] + 6.2704e-07 prot_P54803 [cytosol] -> ceramide pool [lysosome] + glucose [lysosome] | several | - | GALC | -
(No2) | 1.6534e-05 prot_P15289 [cytosol] + pmet_HMR_0790 [lysosome] -> D-galactosyl-N-acylsphingosine [lysosome] + H+ [lysosome] + sulfate [lysosome] | several | - | ARSA | -
(No3) | 1.6534e-05 prot_P51690 [cytosol] + pmet_HMR_0790 [lysosome] -> D-galactosyl-N-acylsphingosine [lysosome] + H+ [lysosome] + sulfate [lysosome] | several | - | ARSL | -
(No2) | pmet_HMR_0834 [lysosome] + 1.2077e-05 prot_Q7Z2Z1 [cytosol] -> D-galactosyl-N-acylsphingosine [lysosome] + H+ [lysosome] + N-acetylneuraminate [lysosome] | several | - | TICRR | -
(No3) | 1.2077e-05 prot_Q9UQ49 [cytosol] + pmet_HMR_0834 [lysosome] -> D-galactosyl-N-acylsphingosine [lysosome] + H+ [lysosome] + N-acetylneuraminate [lysosome] | several | - | NEU3 | -
(No4) | 1.2077e-05 prot_Q8WWR8 [cytosol] + pmet_HMR_0834 [lysosome] -> D-galactosyl-N-acylsphingosine [lysosome] + H+ [lysosome] + N-acetylneuraminate [lysosome] | several | - | NEU4 | -
(No5) | 1.2077e-05 prot_Q99519 [cytosol] + pmet_HMR_0834 [lysosome] -> D-galactosyl-N-acylsphingosine [lysosome] + H+ [lysosome] + N-acetylneuraminate [lysosome] | several | - | NEU1 | -
(No1) | H2O [lysosome] + psychosine [lysosome] + 6.2704e-07 prot_P54803 [cytosol] -> galactose [lysosome] + sphingosine [lysosome] | several | - | GALC | -
(No1) | ceramide pool + UDP-galactose + 5.4616e-08 prot_Q16880 -> D-galactosyl-N-acylsphingosine + H+ + UDP | cytosol | - | UGT8 | -
(arm) | D-galactosyl-N-acylsphingosine + UDP-galactose -> pmet_HMR_0924 | cytosol | - | GLT8D1 or B4GALT7 or PIGV or PIGB or POMGNT1 or B4GALT1 or UGGT2 or GALNTL5 or GALNT7 or B4GALT2 or A4GNT or B4GALT6 or PIGZ or GLT8D2 or B4GALT4 or GCNT7 or STT3A or UGGT1 or B4GALNT3 or PIGM or OGT or GBGT1 or B3GNT7 or B4GALT5 or B4GALT3 or B3GALT2 or B3GALNT2 or POGLUT1 or STT3B or B4GALNT2 or MGAT5B or B3GNT2 or B3GALT1 or FUT9 or POFUT3 or QTGAL or B3GNT4 or B3GNT5 or B3GNT8 or B3GNT3 or FUT7 or B4GALNT4 or B3GALT5 or B3GLCT or ENSG00000189366 or FUT4 or POFUT4 or B3GNT6 or GLT6D1 or MGAT4D or B3GNT9 or ALG1L2 | -
(No1) | 5.4616e-08 prot_Q68CQ7 + pmet_HMR_0924 -> digalactosylceramide + H+ + UDP | cytosol | - | GLT8D1 | -
(No2) | 5.4616e-08 prot_Q9UBV7 + pmet_HMR_0924 -> digalactosylceramide + H+ + UDP | cytosol | - | B4GALT7 | -
(No3) | 5.4616e-08 prot_Q9NUD9 + pmet_HMR_0924 -> digalactosylceramide + H+ + UDP | cytosol | - | PIGV | -
(No4) | 5.4616e-08 prot_Q92521 + pmet_HMR_0924 -> digalactosylceramide + H+ + UDP | cytosol | - | PIGB | -
(No5) | 5.4616e-08 prot_Q8WZA1 + pmet_HMR_0924 -> digalactosylceramide + H+ + UDP | cytosol | - | POMGNT1 | -
(No6) | 5.4616e-08 prot_P15291 + pmet_HMR_0924 -> digalactosylceramide + H+ + UDP | cytosol | - | B4GALT1 | -
(No7) | 5.4616e-08 prot_Q9NYU1 + pmet_HMR_0924 -> digalactosylceramide + H+ + UDP | cytosol | - | UGGT2 | -
(No8) | 5.4616e-08 prot_Q7Z4T8 + pmet_HMR_0924 -> digalactosylceramide + H+ + UDP | cytosol | - | GALNTL5 | -
(No9) | 5.4616e-08 prot_Q86SF2 + pmet_HMR_0924 -> digalactosylceramide + H+ + UDP | cytosol | - | GALNT7 | -
(No10) | 5.4616e-08 prot_O60909 + pmet_HMR_0924 -> digalactosylceramide + H+ + UDP | cytosol | - | B4GALT2 | -
(No11) | 5.4616e-08 prot_Q9UNA3 + pmet_HMR_0924 -> digalactosylceramide + H+ + UDP | cytosol | - | A4GNT | -
(No12) | 5.4616e-08 prot_Q9UBX8 + pmet_HMR_0924 -> digalactosylceramide + H+ + UDP | cytosol | - | B4GALT6 | -
(No13) | 5.4616e-08 prot_Q86VD9 + pmet_HMR_0924 -> digalactosylceramide + H+ + UDP | cytosol | - | PIGZ | -
(No14) | 5.4616e-08 prot_Q9H1C3 + pmet_HMR_0924 -> digalactosylceramide + H+ + UDP | cytosol | - | GLT8D2 | -
(No15) | 7.716e-05 prot_O60513 + pmet_HMR_0924 -> digalactosylceramide + H+ + UDP | cytosol | - | B4GALT4 | -
(No16) | 5.4616e-08 prot_Q6ZNI0 + pmet_HMR_0924 -> digalactosylceramide + H+ + UDP | cytosol | - | GCNT7 | -
(No17) | 0.00024582 prot_P46977 + pmet_HMR_0924 -> digalactosylceramide + H+ + UDP | cytosol | - | STT3A | -
(No18) | 5.4616e-08 prot_Q9NYU2 + pmet_HMR_0924 -> digalactosylceramide + H+ + UDP | cytosol | - | UGGT1 | -
(No19) | 5.4616e-08 prot_Q6L9W6 + pmet_HMR_0924 -> digalactosylceramide + H+ + UDP | cytosol | - | B4GALNT3 | -
(No20) | 5.4616e-08 prot_Q9H3S5 + pmet_HMR_0924 -> digalactosylceramide + H+ + UDP | cytosol | - | PIGM | -
(No21) | 0.00011201 prot_O15294 + pmet_HMR_0924 -> digalactosylceramide + H+ + UDP | cytosol | - | OGT | -
(No22) | 5.4616e-08 prot_Q8N5D6 + pmet_HMR_0924 -> digalactosylceramide + H+ + UDP | cytosol | - | GBGT1 | -
(No23) | 5.4616e-08 prot_Q8NFL0 + pmet_HMR_0924 -> digalactosylceramide + H+ + UDP | cytosol | - | B3GNT7 | -
(No24) | 5.4616e-08 prot_O43286 + pmet_HMR_0924 -> digalactosylceramide + H+ + UDP | cytosol | - | B4GALT5 | -
(No25) | 5.4616e-08 prot_O60512 + pmet_HMR_0924 -> digalactosylceramide + H+ + UDP | cytosol | - | B4GALT3 | -
(No26) | 5.4616e-08 prot_O43825 + pmet_HMR_0924 -> digalactosylceramide + H+ + UDP | cytosol | - | B3GALT2 | -
(No27) | 5.4616e-08 prot_Q8NCR0 + pmet_HMR_0924 -> digalactosylceramide + H+ + UDP | cytosol | - | B3GALNT2 | -
(No28) | 0.0076523 prot_Q8NBL1 + pmet_HMR_0924 -> digalactosylceramide + H+ + UDP | cytosol | - | POGLUT1 | -
(No29) | 0.00024582 prot_Q8TCJ2 + pmet_HMR_0924 -> digalactosylceramide + H+ + UDP | cytosol | - | STT3B | -
(No30) | 5.4616e-08 prot_Q8NHY0 + pmet_HMR_0924 -> digalactosylceramide + H+ + UDP | cytosol | - | B4GALNT2 | -
(No31) | 5.4616e-08 prot_Q3V5L5 + pmet_HMR_0924 -> digalactosylceramide + H+ + UDP | cytosol | - | MGAT5B | -
(No32) | 5.4616e-08 prot_Q9NY97 + pmet_HMR_0924 -> digalactosylceramide + H+ + UDP | cytosol | - | B3GNT2 | -
(No33) | 5.4616e-08 prot_Q9Y5Z6 + pmet_HMR_0924 -> digalactosylceramide + H+ + UDP | cytosol | - | B3GALT1 | -
(No34) | 5.4616e-08 prot_Q9Y231 + pmet_HMR_0924 -> digalactosylceramide + H+ + UDP | cytosol | - | FUT9 | -
(No35) | 5.4616e-08 prot_Q6P4F1 + pmet_HMR_0924 -> digalactosylceramide + H+ + UDP | cytosol | - | POFUT3 | -
(No36) | 5.4616e-08 prot_Q67FW5 + pmet_HMR_0924 -> digalactosylceramide + H+ + UDP | cytosol | - | QTGAL | -
(No37) | 5.4616e-08 prot_Q9C0J1 + pmet_HMR_0924 -> digalactosylceramide + H+ + UDP | cytosol | - | B3GNT4 | -
(No38) | 5.4616e-08 prot_Q9BYG0 + pmet_HMR_0924 -> digalactosylceramide + H+ + UDP | cytosol | - | B3GNT5 | -
(No39) | 5.4616e-08 prot_Q7Z7M8 + pmet_HMR_0924 -> digalactosylceramide + H+ + UDP | cytosol | - | B3GNT8 | -
(No40) | 5.4616e-08 prot_Q9Y2A9 + pmet_HMR_0924 -> digalactosylceramide + H+ + UDP | cytosol | - | B3GNT3 | -
(No41) | 5.4616e-08 prot_Q11130 + pmet_HMR_0924 -> digalactosylceramide + H+ + UDP | cytosol | - | FUT7 | -
(No42) | 5.4616e-08 prot_Q76KP1 + pmet_HMR_0924 -> digalactosylceramide + H+ + UDP | cytosol | - | B4GALNT4 | -
(No43) | 5.4616e-08 prot_Q9Y2C3 + pmet_HMR_0924 -> digalactosylceramide + H+ + UDP | cytosol | - | B3GALT5 | -
(No44) | 5.4616e-08 prot_Q6Y288 + pmet_HMR_0924 -> digalactosylceramide + H+ + UDP | cytosol | - | B3GLCT | -
(No45) | 5.4616e-08 prot_Q6GMV1 + pmet_HMR_0924 -> digalactosylceramide + H+ + UDP | cytosol | - | ENSG00000189366 | -
(No46) | 5.4616e-08 prot_P22083 + pmet_HMR_0924 -> digalactosylceramide + H+ + UDP | cytosol | - | FUT4 | -
(No47) | 5.4616e-08 prot_Q495W5 + pmet_HMR_0924 -> digalactosylceramide + H+ + UDP | cytosol | - | POFUT4 | -
(No48) | 5.4616e-08 prot_Q6ZMB0 + pmet_HMR_0924 -> digalactosylceramide + H+ + UDP | cytosol | - | B3GNT6 | -
(No49) | 5.4616e-08 prot_Q7Z4J2 + pmet_HMR_0924 -> digalactosylceramide + H+ + UDP | cytosol | - | GLT6D1 | -
(No50) | 5.4616e-08 prot_A6NG13 + pmet_HMR_0924 -> digalactosylceramide + H+ + UDP | cytosol | - | MGAT4D | -
(No1) | ceramide pool [Golgi apparatus] + UDP-galactose [Golgi apparatus] + 5.4616e-08 prot_Q16880 [cytosol] -> D-galactosyl-N-acylsphingosine [Golgi apparatus] + H+ [Golgi apparatus] + UDP [Golgi apparatus] | several | - | UGT8 | -
(arm) | D-galactosyl-N-acylsphingosine + UDP-galactose -> pmet_HMR_0925 | Golgi apparatus | - | GLT8D1 or B4GALT7 or PIGV or PIGB or POMGNT1 or B4GALT1 or UGGT2 or GALNTL5 or GALNT7 or B4GALT2 or A4GNT or B4GALT6 or PIGZ or GLT8D2 or B4GALT4 or GCNT7 or STT3A or UGGT1 or B4GALNT3 or PIGM or OGT or GBGT1 or B3GNT7 or B4GALT5 or B4GALT3 or B3GALT2 or B3GALNT2 or POGLUT1 or STT3B or B4GALNT2 or MGAT5B or B3GNT2 or B3GALT1 or FUT9 or POFUT3 or QTGAL or B3GNT4 or B3GNT5 or B3GNT8 or B3GNT3 or FUT7 or B4GALNT4 or B3GALT5 or B3GLCT or ENSG00000189366 or FUT4 or POFUT4 or B3GNT6 or GLT6D1 or MGAT4D or B3GNT9 or ALG1L2 | -
(No1) | 5.4616e-08 prot_Q68CQ7 [cytosol] + pmet_HMR_0925 [Golgi apparatus] -> digalactosylceramide [Golgi apparatus] + H+ [Golgi apparatus] + UDP [Golgi apparatus] | several | - | GLT8D1 | -
(No2) | 5.4616e-08 prot_Q9UBV7 [cytosol] + pmet_HMR_0925 [Golgi apparatus] -> digalactosylceramide [Golgi apparatus] + H+ [Golgi apparatus] + UDP [Golgi apparatus] | several | - | B4GALT7 | -
(No3) | 5.4616e-08 prot_Q9NUD9 [cytosol] + pmet_HMR_0925 [Golgi apparatus] -> digalactosylceramide [Golgi apparatus] + H+ [Golgi apparatus] + UDP [Golgi apparatus] | several | - | PIGV | -
(No4) | 5.4616e-08 prot_Q92521 [cytosol] + pmet_HMR_0925 [Golgi apparatus] -> digalactosylceramide [Golgi apparatus] + H+ [Golgi apparatus] + UDP [Golgi apparatus] | several | - | PIGB | -
(No5) | 5.4616e-08 prot_Q8WZA1 [cytosol] + pmet_HMR_0925 [Golgi apparatus] -> digalactosylceramide [Golgi apparatus] + H+ [Golgi apparatus] + UDP [Golgi apparatus] | several | - | POMGNT1 | -
(No6) | 5.4616e-08 prot_P15291 [cytosol] + pmet_HMR_0925 [Golgi apparatus] -> digalactosylceramide [Golgi apparatus] + H+ [Golgi apparatus] + UDP [Golgi apparatus] | several | - | B4GALT1 | -
(No7) | 5.4616e-08 prot_Q9NYU1 [cytosol] + pmet_HMR_0925 [Golgi apparatus] -> digalactosylceramide [Golgi apparatus] + H+ [Golgi apparatus] + UDP [Golgi apparatus] | several | - | UGGT2 | -
(No8) | 5.4616e-08 prot_Q7Z4T8 [cytosol] + pmet_HMR_0925 [Golgi apparatus] -> digalactosylceramide [Golgi apparatus] + H+ [Golgi apparatus] + UDP [Golgi apparatus] | several | - | GALNTL5 | -
(No9) | 5.4616e-08 prot_Q86SF2 [cytosol] + pmet_HMR_0925 [Golgi apparatus] -> digalactosylceramide [Golgi apparatus] + H+ [Golgi apparatus] + UDP [Golgi apparatus] | several | - | GALNT7 | -
(No10) | 5.4616e-08 prot_O60909 [cytosol] + pmet_HMR_0925 [Golgi apparatus] -> digalactosylceramide [Golgi apparatus] + H+ [Golgi apparatus] + UDP [Golgi apparatus] | several | - | B4GALT2 | -
(No11) | 5.4616e-08 prot_Q9UNA3 [cytosol] + pmet_HMR_0925 [Golgi apparatus] -> digalactosylceramide [Golgi apparatus] + H+ [Golgi apparatus] + UDP [Golgi apparatus] | several | - | A4GNT | -
(No12) | 5.4616e-08 prot_Q9UBX8 [cytosol] + pmet_HMR_0925 [Golgi apparatus] -> digalactosylceramide [Golgi apparatus] + H+ [Golgi apparatus] + UDP [Golgi apparatus] | several | - | B4GALT6 | -
(No13) | 5.4616e-08 prot_Q86VD9 [cytosol] + pmet_HMR_0925 [Golgi apparatus] -> digalactosylceramide [Golgi apparatus] + H+ [Golgi apparatus] + UDP [Golgi apparatus] | several | - | PIGZ | -
(No14) | 5.4616e-08 prot_Q9H1C3 [cytosol] + pmet_HMR_0925 [Golgi apparatus] -> digalactosylceramide [Golgi apparatus] + H+ [Golgi apparatus] + UDP [Golgi apparatus] | several | - | GLT8D2 | -
(No15) | 7.716e-05 prot_O60513 [cytosol] + pmet_HMR_0925 [Golgi apparatus] -> digalactosylceramide [Golgi apparatus] + H+ [Golgi apparatus] + UDP [Golgi apparatus] | several | - | B4GALT4 | -
(No16) | 5.4616e-08 prot_Q6ZNI0 [cytosol] + pmet_HMR_0925 [Golgi apparatus] -> digalactosylceramide [Golgi apparatus] + H+ [Golgi apparatus] + UDP [Golgi apparatus] | several | - | GCNT7 | -
(No17) | 0.00024582 prot_P46977 [cytosol] + pmet_HMR_0925 [Golgi apparatus] -> digalactosylceramide [Golgi apparatus] + H+ [Golgi apparatus] + UDP [Golgi apparatus] | several | - | STT3A | -
(No18) | 5.4616e-08 prot_Q9NYU2 [cytosol] + pmet_HMR_0925 [Golgi apparatus] -> digalactosylceramide [Golgi apparatus] + H+ [Golgi apparatus] + UDP [Golgi apparatus] | several | - | UGGT1 | -
(No19) | 5.4616e-08 prot_Q6L9W6 [cytosol] + pmet_HMR_0925 [Golgi apparatus] -> digalactosylceramide [Golgi apparatus] + H+ [Golgi apparatus] + UDP [Golgi apparatus] | several | - | B4GALNT3 | -
(No20) | 5.4616e-08 prot_Q9H3S5 [cytosol] + pmet_HMR_0925 [Golgi apparatus] -> digalactosylceramide [Golgi apparatus] + H+ [Golgi apparatus] + UDP [Golgi apparatus] | several | - | PIGM | -
(No21) | 0.00011201 prot_O15294 [cytosol] + pmet_HMR_0925 [Golgi apparatus] -> digalactosylceramide [Golgi apparatus] + H+ [Golgi apparatus] + UDP [Golgi apparatus] | several | - | OGT | -
(No22) | 5.4616e-08 prot_Q8N5D6 [cytosol] + pmet_HMR_0925 [Golgi apparatus] -> digalactosylceramide [Golgi apparatus] + H+ [Golgi apparatus] + UDP [Golgi apparatus] | several | - | GBGT1 | -
(No23) | 5.4616e-08 prot_Q8NFL0 [cytosol] + pmet_HMR_0925 [Golgi apparatus] -> digalactosylceramide [Golgi apparatus] + H+ [Golgi apparatus] + UDP [Golgi apparatus] | several | - | B3GNT7 | -
(No24) | 5.4616e-08 prot_O43286 [cytosol] + pmet_HMR_0925 [Golgi apparatus] -> digalactosylceramide [Golgi apparatus] + H+ [Golgi apparatus] + UDP [Golgi apparatus] | several | - | B4GALT5 | -
(No25) | 5.4616e-08 prot_O60512 [cytosol] + pmet_HMR_0925 [Golgi apparatus] -> digalactosylceramide [Golgi apparatus] + H+ [Golgi apparatus] + UDP [Golgi apparatus] | several | - | B4GALT3 | -
(No26) | 5.4616e-08 prot_O43825 [cytosol] + pmet_HMR_0925 [Golgi apparatus] -> digalactosylceramide [Golgi apparatus] + H+ [Golgi apparatus] + UDP [Golgi apparatus] | several | - | B3GALT2 | -
(No27) | 5.4616e-08 prot_Q8NCR0 [cytosol] + pmet_HMR_0925 [Golgi apparatus] -> digalactosylceramide [Golgi apparatus] + H+ [Golgi apparatus] + UDP [Golgi apparatus] | several | - | B3GALNT2 | -
(No28) | 0.0076523 prot_Q8NBL1 [cytosol] + pmet_HMR_0925 [Golgi apparatus] -> digalactosylceramide [Golgi apparatus] + H+ [Golgi apparatus] + UDP [Golgi apparatus] | several | - | POGLUT1 | -
(No29) | 0.00024582 prot_Q8TCJ2 [cytosol] + pmet_HMR_0925 [Golgi apparatus] -> digalactosylceramide [Golgi apparatus] + H+ [Golgi apparatus] + UDP [Golgi apparatus] | several | - | STT3B | -
(No30) | 5.4616e-08 prot_Q8NHY0 [cytosol] + pmet_HMR_0925 [Golgi apparatus] -> digalactosylceramide [Golgi apparatus] + H+ [Golgi apparatus] + UDP [Golgi apparatus] | several | - | B4GALNT2 | -
(No31) | 5.4616e-08 prot_Q3V5L5 [cytosol] + pmet_HMR_0925 [Golgi apparatus] -> digalactosylceramide [Golgi apparatus] + H+ [Golgi apparatus] + UDP [Golgi apparatus] | several | - | MGAT5B | -
(No32) | 5.4616e-08 prot_Q9NY97 [cytosol] + pmet_HMR_0925 [Golgi apparatus] -> digalactosylceramide [Golgi apparatus] + H+ [Golgi apparatus] + UDP [Golgi apparatus] | several | - | B3GNT2 | -
(No33) | 5.4616e-08 prot_Q9Y5Z6 [cytosol] + pmet_HMR_0925 [Golgi apparatus] -> digalactosylceramide [Golgi apparatus] + H+ [Golgi apparatus] + UDP [Golgi apparatus] | several | - | B3GALT1 | -
(No34) | 5.4616e-08 prot_Q9Y231 [cytosol] + pmet_HMR_0925 [Golgi apparatus] -> digalactosylceramide [Golgi apparatus] + H+ [Golgi apparatus] + UDP [Golgi apparatus] | several | - | FUT9 | -
(No35) | 5.4616e-08 prot_Q6P4F1 [cytosol] + pmet_HMR_0925 [Golgi apparatus] -> digalactosylceramide [Golgi apparatus] + H+ [Golgi apparatus] + UDP [Golgi apparatus] | several | - | POFUT3 | -
(No36) | 5.4616e-08 prot_Q67FW5 [cytosol] + pmet_HMR_0925 [Golgi apparatus] -> digalactosylceramide [Golgi apparatus] + H+ [Golgi apparatus] + UDP [Golgi apparatus] | several | - | QTGAL | -
(No37) | 5.4616e-08 prot_Q9C0J1 [cytosol] + pmet_HMR_0925 [Golgi apparatus] -> digalactosylceramide [Golgi apparatus] + H+ [Golgi apparatus] + UDP [Golgi apparatus] | several | - | B3GNT4 | -
(No38) | 5.4616e-08 prot_Q9BYG0 [cytosol] + pmet_HMR_0925 [Golgi apparatus] -> digalactosylceramide [Golgi apparatus] + H+ [Golgi apparatus] + UDP [Golgi apparatus] | several | - | B3GNT5 | -
(No39) | 5.4616e-08 prot_Q7Z7M8 [cytosol] + pmet_HMR_0925 [Golgi apparatus] -> digalactosylceramide [Golgi apparatus] + H+ [Golgi apparatus] + UDP [Golgi apparatus] | several | - | B3GNT8 | -
(No40) | 5.4616e-08 prot_Q9Y2A9 [cytosol] + pmet_HMR_0925 [Golgi apparatus] -> digalactosylceramide [Golgi apparatus] + H+ [Golgi apparatus] + UDP [Golgi apparatus] | several | - | B3GNT3 | -
(No41) | 5.4616e-08 prot_Q11130 [cytosol] + pmet_HMR_0925 [Golgi apparatus] -> digalactosylceramide [Golgi apparatus] + H+ [Golgi apparatus] + UDP [Golgi apparatus] | several | - | FUT7 | -
(No42) | 5.4616e-08 prot_Q76KP1 [cytosol] + pmet_HMR_0925 [Golgi apparatus] -> digalactosylceramide [Golgi apparatus] + H+ [Golgi apparatus] + UDP [Golgi apparatus] | several | - | B4GALNT4 | -
(No43) | 5.4616e-08 prot_Q9Y2C3 [cytosol] + pmet_HMR_0925 [Golgi apparatus] -> digalactosylceramide [Golgi apparatus] + H+ [Golgi apparatus] + UDP [Golgi apparatus] | several | - | B3GALT5 | -
(No44) | 5.4616e-08 prot_Q6Y288 [cytosol] + pmet_HMR_0925 [Golgi apparatus] -> digalactosylceramide [Golgi apparatus] + H+ [Golgi apparatus] + UDP [Golgi apparatus] | several | - | B3GLCT | -
(No45) | 5.4616e-08 prot_Q6GMV1 [cytosol] + pmet_HMR_0925 [Golgi apparatus] -> digalactosylceramide [Golgi apparatus] + H+ [Golgi apparatus] + UDP [Golgi apparatus] | several | - | ENSG00000189366 | -
(No46) | 5.4616e-08 prot_P22083 [cytosol] + pmet_HMR_0925 [Golgi apparatus] -> digalactosylceramide [Golgi apparatus] + H+ [Golgi apparatus] + UDP [Golgi apparatus] | several | - | FUT4 | -
(No47) | 5.4616e-08 prot_Q495W5 [cytosol] + pmet_HMR_0925 [Golgi apparatus] -> digalactosylceramide [Golgi apparatus] + H+ [Golgi apparatus] + UDP [Golgi apparatus] | several | - | POFUT4 | -
(No48) | 5.4616e-08 prot_Q6ZMB0 [cytosol] + pmet_HMR_0925 [Golgi apparatus] -> digalactosylceramide [Golgi apparatus] + H+ [Golgi apparatus] + UDP [Golgi apparatus] | several | - | B3GNT6 | -
(No49) | 5.4616e-08 prot_Q7Z4J2 [cytosol] + pmet_HMR_0925 [Golgi apparatus] -> digalactosylceramide [Golgi apparatus] + H+ [Golgi apparatus] + UDP [Golgi apparatus] | several | - | GLT6D1 | -
(No50) | 5.4616e-08 prot_A6NG13 [cytosol] + pmet_HMR_0925 [Golgi apparatus] -> digalactosylceramide [Golgi apparatus] + H+ [Golgi apparatus] + UDP [Golgi apparatus] | several | - | MGAT4D | -
(No1) | ceramide pool [endoplasmic reticulum] + UDP-galactose [endoplasmic reticulum] + 5.4616e-08 prot_Q16880 [cytosol] -> D-galactosyl-N-acylsphingosine [endoplasmic reticulum] + H+ [endoplasmic reticulum] + UDP [endoplasmic reticulum] | several | - | UGT8 | -
(arm) | glucosylceramide pool + UDP-galactose -> pmet_HMR_0926 | cytosol | - | GLT8D1 or B4GALT7 or PIGV or PIGB or POMGNT1 or B4GALT1 or UGGT2 or GALNTL5 or GALNT7 or B4GALT2 or A4GNT or B4GALT6 or PIGZ or GLT8D2 or B4GALT4 or GCNT7 or STT3A or UGGT1 or B4GALNT3 or PIGM or OGT or GBGT1 or B3GNT7 or B4GALT5 or B4GALT3 or B3GALT2 or B3GALNT2 or POGLUT1 or STT3B or B4GALNT2 or MGAT5B or B3GNT2 or B3GALT1 or FUT9 or POFUT3 or QTGAL or B3GNT4 or B3GNT5 or B3GNT8 or B3GNT3 or FUT7 or B4GALNT4 or B3GALT5 or B3GLCT or ENSG00000189366 or FUT4 or POFUT4 or B3GNT6 or GLT6D1 or MGAT4D or B3GNT9 or ALG1L2 | -
(No1) | 5.4616e-08 prot_Q68CQ7 + pmet_HMR_0926 -> H+ + LacCer pool + UDP | cytosol | - | GLT8D1 | -
(No2) | 5.4616e-08 prot_Q9UBV7 + pmet_HMR_0926 -> H+ + LacCer pool + UDP | cytosol | - | B4GALT7 | -
(No3) | 5.4616e-08 prot_Q9NUD9 + pmet_HMR_0926 -> H+ + LacCer pool + UDP | cytosol | - | PIGV | -
(No4) | 5.4616e-08 prot_Q92521 + pmet_HMR_0926 -> H+ + LacCer pool + UDP | cytosol | - | PIGB | -
(No5) | 5.4616e-08 prot_Q8WZA1 + pmet_HMR_0926 -> H+ + LacCer pool + UDP | cytosol | - | POMGNT1 | -
(No6) | 5.4616e-08 prot_P15291 + pmet_HMR_0926 -> H+ + LacCer pool + UDP | cytosol | - | B4GALT1 | -
(No7) | 5.4616e-08 prot_Q9NYU1 + pmet_HMR_0926 -> H+ + LacCer pool + UDP | cytosol | - | UGGT2 | -
(No8) | 5.4616e-08 prot_Q7Z4T8 + pmet_HMR_0926 -> H+ + LacCer pool + UDP | cytosol | - | GALNTL5 | -
(No9) | 5.4616e-08 prot_Q86SF2 + pmet_HMR_0926 -> H+ + LacCer pool + UDP | cytosol | - | GALNT7 | -
(No10) | 5.4616e-08 prot_O60909 + pmet_HMR_0926 -> H+ + LacCer pool + UDP | cytosol | - | B4GALT2 | -
(No11) | 5.4616e-08 prot_Q9UNA3 + pmet_HMR_0926 -> H+ + LacCer pool + UDP | cytosol | - | A4GNT | -
(No12) | 5.4616e-08 prot_Q9UBX8 + pmet_HMR_0926 -> H+ + LacCer pool + UDP | cytosol | - | B4GALT6 | -
(No13) | 5.4616e-08 prot_Q86VD9 + pmet_HMR_0926 -> H+ + LacCer pool + UDP | cytosol | - | PIGZ | -
(No14) | 5.4616e-08 prot_Q9H1C3 + pmet_HMR_0926 -> H+ + LacCer pool + UDP | cytosol | - | GLT8D2 | -
(No15) | 7.716e-05 prot_O60513 + pmet_HMR_0926 -> H+ + LacCer pool + UDP | cytosol | - | B4GALT4 | -
(No16) | 5.4616e-08 prot_Q6ZNI0 + pmet_HMR_0926 -> H+ + LacCer pool + UDP | cytosol | - | GCNT7 | -
(No17) | 0.00024582 prot_P46977 + pmet_HMR_0926 -> H+ + LacCer pool + UDP | cytosol | - | STT3A | -
(No18) | 5.4616e-08 prot_Q9NYU2 + pmet_HMR_0926 -> H+ + LacCer pool + UDP | cytosol | - | UGGT1 | -
(No19) | 5.4616e-08 prot_Q6L9W6 + pmet_HMR_0926 -> H+ + LacCer pool + UDP | cytosol | - | B4GALNT3 | -
(No20) | 5.4616e-08 prot_Q9H3S5 + pmet_HMR_0926 -> H+ + LacCer pool + UDP | cytosol | - | PIGM | -
(No21) | 0.00011201 prot_O15294 + pmet_HMR_0926 -> H+ + LacCer pool + UDP | cytosol | - | OGT | -
(No22) | 5.4616e-08 prot_Q8N5D6 + pmet_HMR_0926 -> H+ + LacCer pool + UDP | cytosol | - | GBGT1 | -
(No23) | 5.4616e-08 prot_Q8NFL0 + pmet_HMR_0926 -> H+ + LacCer pool + UDP | cytosol | - | B3GNT7 | -
(No24) | 5.4616e-08 prot_O43286 + pmet_HMR_0926 -> H+ + LacCer pool + UDP | cytosol | - | B4GALT5 | -
(No25) | 5.4616e-08 prot_O60512 + pmet_HMR_0926 -> H+ + LacCer pool + UDP | cytosol | - | B4GALT3 | -
(No26) | 5.4616e-08 prot_O43825 + pmet_HMR_0926 -> H+ + LacCer pool + UDP | cytosol | - | B3GALT2 | -
(No27) | 5.4616e-08 prot_Q8NCR0 + pmet_HMR_0926 -> H+ + LacCer pool + UDP | cytosol | - | B3GALNT2 | -
(No28) | 0.0076523 prot_Q8NBL1 + pmet_HMR_0926 -> H+ + LacCer pool + UDP | cytosol | - | POGLUT1 | -
(No29) | 0.00024582 prot_Q8TCJ2 + pmet_HMR_0926 -> H+ + LacCer pool + UDP | cytosol | - | STT3B | -
(No30) | 5.4616e-08 prot_Q8NHY0 + pmet_HMR_0926 -> H+ + LacCer pool + UDP | cytosol | - | B4GALNT2 | -
(No31) | 5.4616e-08 prot_Q3V5L5 + pmet_HMR_0926 -> H+ + LacCer pool + UDP | cytosol | - | MGAT5B | -
(No32) | 5.4616e-08 prot_Q9NY97 + pmet_HMR_0926 -> H+ + LacCer pool + UDP | cytosol | - | B3GNT2 | -
(No33) | 5.4616e-08 prot_Q9Y5Z6 + pmet_HMR_0926 -> H+ + LacCer pool + UDP | cytosol | - | B3GALT1 | -
(No34) | 5.4616e-08 prot_Q9Y231 + pmet_HMR_0926 -> H+ + LacCer pool + UDP | cytosol | - | FUT9 | -
(No35) | 5.4616e-08 prot_Q6P4F1 + pmet_HMR_0926 -> H+ + LacCer pool + UDP | cytosol | - | POFUT3 | -
(No36) | 5.4616e-08 prot_Q67FW5 + pmet_HMR_0926 -> H+ + LacCer pool + UDP | cytosol | - | QTGAL | -
(No37) | 5.4616e-08 prot_Q9C0J1 + pmet_HMR_0926 -> H+ + LacCer pool + UDP | cytosol | - | B3GNT4 | -
(No38) | 5.4616e-08 prot_Q9BYG0 + pmet_HMR_0926 -> H+ + LacCer pool + UDP | cytosol | - | B3GNT5 | -
(No39) | 5.4616e-08 prot_Q7Z7M8 + pmet_HMR_0926 -> H+ + LacCer pool + UDP | cytosol | - | B3GNT8 | -
(No40) | 5.4616e-08 prot_Q9Y2A9 + pmet_HMR_0926 -> H+ + LacCer pool + UDP | cytosol | - | B3GNT3 | -
(No41) | 5.4616e-08 prot_Q11130 + pmet_HMR_0926 -> H+ + LacCer pool + UDP | cytosol | - | FUT7 | -
(No42) | 5.4616e-08 prot_Q76KP1 + pmet_HMR_0926 -> H+ + LacCer pool + UDP | cytosol | - | B4GALNT4 | -
(No43) | 5.4616e-08 prot_Q9Y2C3 + pmet_HMR_0926 -> H+ + LacCer pool + UDP | cytosol | - | B3GALT5 | -
(No44) | 5.4616e-08 prot_Q6Y288 + pmet_HMR_0926 -> H+ + LacCer pool + UDP | cytosol | - | B3GLCT | -
(No45) | 5.4616e-08 prot_Q6GMV1 + pmet_HMR_0926 -> H+ + LacCer pool + UDP | cytosol | - | ENSG00000189366 | -
(No46) | 5.4616e-08 prot_P22083 + pmet_HMR_0926 -> H+ + LacCer pool + UDP | cytosol | - | FUT4 | -
(No47) | 5.4616e-08 prot_Q495W5 + pmet_HMR_0926 -> H+ + LacCer pool + UDP | cytosol | - | POFUT4 | -
(No48) | 5.4616e-08 prot_Q6ZMB0 + pmet_HMR_0926 -> H+ + LacCer pool + UDP | cytosol | - | B3GNT6 | -
(No49) | 5.4616e-08 prot_Q7Z4J2 + pmet_HMR_0926 -> H+ + LacCer pool + UDP | cytosol | - | GLT6D1 | -
(No50) | 5.4616e-08 prot_A6NG13 + pmet_HMR_0926 -> H+ + LacCer pool + UDP | cytosol | - | MGAT4D | -
Galactosylceramide Sulfotransferase (No1) | PAPS [Golgi apparatus] + psychosine [Golgi apparatus] + 0.00053419 prot_Q99999 [cytosol] -> H+ [Golgi apparatus] + PAP [Golgi apparatus] + psychosine sulfate [Golgi apparatus] | several | - | GAL3ST1 | -
Galactosylceramide Sulfotransferase (No1) | PAPS [Golgi apparatus] + Galactosyl Glucosyl Ceramide [Golgi apparatus] + 0.00053419 prot_Q99999 [cytosol] -> PAP [Golgi apparatus] + lactosylceramide sulfate [Golgi apparatus] | several | - | GAL3ST1 | -
(No1) | PAPS + psychosine + 0.00053419 prot_Q99999 -> H+ + PAP + psychosine sulfate | cytosol | - | GAL3ST1 | -
(reversible) (No1) | H+ + PAP + psychosine sulfate + 0.00053419 prot_Q99999 -> PAPS + psychosine | cytosol | - | GAL3ST1 | -
(No51) | 5.4616e-08 prot_Q6UX72 + pmet_HMR_0924 -> digalactosylceramide + H+ + UDP | cytosol | - | B3GNT9 | -
(No52) | 5.4616e-08 prot_C9J202 + pmet_HMR_0924 -> digalactosylceramide + H+ + UDP | cytosol | - | ALG1L2 | -
(No51) | 5.4616e-08 prot_Q6UX72 [cytosol] + pmet_HMR_0925 [Golgi apparatus] -> digalactosylceramide [Golgi apparatus] + H+ [Golgi apparatus] + UDP [Golgi apparatus] | several | - | B3GNT9 | -
(No52) | 5.4616e-08 prot_C9J202 [cytosol] + pmet_HMR_0925 [Golgi apparatus] -> digalactosylceramide [Golgi apparatus] + H+ [Golgi apparatus] + UDP [Golgi apparatus] | several | - | ALG1L2 | -
(No51) | 5.4616e-08 prot_Q6UX72 + pmet_HMR_0926 -> H+ + LacCer pool + UDP | cytosol | - | B3GNT9 | -
(No52) | 5.4616e-08 prot_C9J202 + pmet_HMR_0926 -> H+ + LacCer pool + UDP | cytosol | - | ALG1L2 | -

Subsystem: Glycosphingolipid metabolism